EMBL GEMs Thermomonas hydrothermalis DSM 14834: Valine, leucine, and isoleucine metabolism
Organism: Thermomonas hydrothermalis DSM 14834
10 reactions and 4 genes.
The model file names no subsystems; reactions are grouped by the subsystem or pathway that their identifiers have in BiGG, VMH, KEGG or MetaCyc, so a group may be only a fragment of its pathway.

1. 3-hydroxyisobutyryl-CoA hydrolase, EC 3.1.2.4
   H2O + (S)-3-Hydroxyisobutyryl-CoA => CoA + H+ + 3-Hydroxy-2-methylpropanoate  (cytosol)

2. Acyl CoA dehydrogenase  isobutyryl CoA, EC 1.3.99.2
   O2 + 2 Isobutyryl-CoA => 2 H2O + 2 2-Methylprop-2-enoyl-CoA  (cytosol)
   Genes: WP_072754964.1

3. Isoleucine transaminase, EC 2.6.1.42
   2-Oxoglutarate + L-Isoleucine <=> (S)-3-Methyl-2-oxopentanoate + L-Glutamate  (cytosol)
   Genes: WP_072755582.1

4. Leucine transaminase, EC 2.6.1.67
   2-Oxoglutarate + L-Leucine <=> 4-Methyl-2-oxopentanoate + L-Glutamate  (cytosol)
   Genes: WP_072755582.1

5. L leucine dehydrogenase, EC 1.4.1.9
   H2O + L-Leucine + NAD+ <=> 4-Methyl-2-oxopentanoate + H+ + NADH + Ammonium  (cytosol)
   Genes: WP_072755753.1

6. Valine transaminase, EC 2.6.1.6
   2-Oxoglutarate + L-Valine <=> 3-Methyl-2-oxobutanoate + L-Glutamate  (cytosol)
   Genes: WP_072755582.1

7. Valine dehydrogenase, EC 1.4.1.23, 1.4.1.9
   H2O + NAD+ + L-Valine <=> 3-Methyl-2-oxobutanoate + H+ + NADH + Ammonium  (cytosol)
   Genes: WP_072755753.1

8. L-threonine deaminase, EC 4.3.1.19
   L-Threonine => 2-Oxobutanoate + Ammonium  (cytosol)
   Genes: WP_072755136.1

9. 2-aceto-2-hydroxybutanoate synthase, EC 2.2.1.6
   2-Oxobutanoate + H+ + Pyruvate => (S)-2-Aceto-2-hydroxybutanoate + CO2  (cytosol)

10. Ketol-acid reductoisomerase (2-Acetolactate), EC 1.1.1.86
   (S)-2-Aceto-2-hydroxybutanoate + H+ + NADPH <=> (R)-2,3-Dihydroxy-3-methylpentanoate + NADP+  (cytosol)

Genes: WP_072754964.1, WP_072755582.1, WP_072755753.1, WP_072755136.1